Caprolactam degradation - Salipiger profundus
KEGG pathway tpro00930
Organism: Salipiger profundus (Prokaryotes > Bacteria > Alphaproteobacteria > Salipiger)
Derived from the reference map by orthology, which does not show that the pathway is active here.
Class: Metabolism > Xenobiotics biodegradation and metabolism

Reactions
- epsilon-Caprolactone => 6-Hydroxyhexanoic acid. epsilon-Caprolactone + H2O <=> 6-Hydroxyhexanoic acid (R03751, EC 3.1.1.17). Catalysed by gluconolactonase: Ga0080559_TMP4109.
- 5-Carboxy-2-pentenoyl-CoA => (3S)-3-Hydroxyadipyl-CoA. 5-Carboxy-2-pentenoyl-CoA + H2O <=> (3S)-3-Hydroxyadipyl-CoA (R06942, EC 4.2.1.17). Catalysed by 3-hydroxyacyl-CoA dehydrogenase / enoyl-CoA hydratase / 3-hydroxybutyryl-CoA epimerase: Ga0080559_TMP3452.
- (3S)-3-Hydroxyadipyl-CoA => 3-Oxoadipyl-CoA. (3S)-3-Hydroxyadipyl-CoA + NAD+ <=> 3-Oxoadipyl-CoA + NADH + H+ (R06941, EC 1.1.1.35). Catalysed by 3-hydroxyacyl-CoA dehydrogenase / enoyl-CoA hydratase / 3-hydroxybutyryl-CoA epimerase: Ga0080559_TMP3452.
- Cyclohexane => Cyclohexanol. Cyclohexane + Oxygen + NADH + H+ <=> Cyclohexanol + NAD+ + H2O (R06945, EC 1.14.15.3). Catalysed by alkane 1-monooxygenase: Ga0080559_TMP1054, Ga0080559_TMP555.
